Glycerophospholipid metabolism in Rhodococcus marinonascens NBRC 14363
Subsystem of EMBL GEMs Rhodococcus marinonascens NBRC 14363, a genome-scale metabolic model of Rhodococcus marinonascens NBRC 14363. It holds 60 reactions and 19 genes.
The model file names no subsystems; reactions are grouped by the subsystem or pathway that their identifiers have in BiGG, VMH, KEGG or MetaCyc, so a group may be only a fragment of its pathway.

reaction | equation | compartment | EC | gene rule | PMID
2-acyl-glycerophospho-ethanolamine acyltransferase (n-C14:0) | 2-Acyl-sn-glycero-3-phosphoethanolamine (n-C14:0) + ATP + Tetradecanoate (n-C14:0) => AMP + Phosphatidylethanolamine (ditetradecanoyl, n-C14:0) + Diphosphate | cytosol | - | WP_072688339.1 | -
2-acyl-glycerophospho-glycerol acyltransferase (n-C14:0) | 2-Acyl-sn-glycero-3-phosphoglycerol (n-C14:0) + ATP + Tetradecanoate (n-C14:0) => AMP + Phosphatidylglycerol (ditetradecanoyl, n-C14:0) + Diphosphate | cytosol | - | WP_072688339.1 | -
Acyl-(acyl carrier protein):phosphate acyltransferase (C12:0) | Dodecanoyl-ACP (n-C12:0ACP) + H+ + Phosphate => Acyl carrier protein + Dodecanoly-phosphate (n-C12:0) | cytosol | - | - | -
Acylphosphatase (C12:0) | Dodecanoly-phosphate (n-C12:0) + H2O => Dodecanoate (n-C12:0) + 2 H+ + Phosphate | cytosol | - | WP_072687539.1 | -
2-acyl-glycerophospho-ethanolamine acyltransferase (n-C12:0) | 2-Acyl-sn-glycero-3-phosphoethanolamine (n-C12:0) + ATP + Dodecanoate (n-C12:0) => AMP + Phosphatidylethanolamine (didodecanoyl, n-C12:0) + Diphosphate | cytosol | - | WP_072688339.1 | -
2-acyl-glycerophospho-glycerol acyltransferase (n-C12:0) | 2-Acyl-sn-glycero-3-phosphoglycerol (n-C12:0) + ATP + Dodecanoate (n-C12:0) => AMP + Phosphatidylglycerol (didodecanoyl, n-C12:0) + Diphosphate | cytosol | - | WP_072688339.1 | -
Acyl-(acyl carrier protein):phosphate acyltransferase (C14:1) | H+ + Phosphate + Cis-tetradec-7-enoyl-[acyl-carrier protein] (n-C14:1) => Acyl carrier protein + Tetradecanoyl-phosphate (n-C14:1) | cytosol | - | - | -
Acylphosphatase (C14:1) | H2O + Tetradecanoyl-phosphate (n-C14:1) => 2 H+ + Phosphate + Tetradecenoate (n-C14:1) | cytosol | - | WP_072687539.1 | -
2-acyl-glycerophospho-ethanolamine acyltransferase (n-C14:1) | 2-Acyl-sn-glycero-3-phosphoethanolamine (n-C14:1) + ATP + Tetradecenoate (n-C14:1) => AMP + Phosphatidylethanolamine (ditetradec-7-enoyl, n-C14:1) + Diphosphate | cytosol | - | WP_072688339.1 | -
2-acyl-glycerophospho-glycerol acyltransferase (n-C14:1) | 2-Acyl-sn-glycero-3-phosphoglycerol (n-C14:1) + ATP + Tetradecenoate (n-C14:1) => AMP + Phosphatidylglycerol (ditetradec-7-enoyl, n-C14:1) + Diphosphate | cytosol | - | WP_072688339.1 | -
Acyl-(acyl carrier protein):phosphate acyltransferase (C16:1) | H+ + Cis-hexadec-9-enoyl-[acyl-carrier protein] (n-C16:1) + Phosphate => Acyl carrier protein + Hexadecanoyl-phosphate (n-C16:1) | cytosol | - | - | -
Acylphosphatase (C16:1) | H2O + Hexadecanoyl-phosphate (n-C16:1) => 2 H+ + Hexadecenoate (n-C16:1) + Phosphate | cytosol | - | WP_072687539.1 | -
2-acyl-glycerophospho-ethanolamine acyltransferase (n-C16:1) | 2-Acyl-sn-glycero-3-phosphoethanolamine (n-C16:1) + ATP + Hexadecenoate (n-C16:1) => AMP + Phosphatidylethanolamine (dihexadec-9enoyl, n-C16:1) + Diphosphate | cytosol | - | WP_072688339.1 | -
2-acyl-glycerophospho-glycerol acyltransferase (n-C16:1) | 2-Acyl-sn-glycero-3-phosphoglycerol (n-C16:1) + ATP + Hexadecenoate (n-C16:1) => AMP + Phosphatidylglycerol (dihexadec-9-enoyl, n-C16:1) + Diphosphate | cytosol | - | WP_072688339.1 | -
Acyl-(acyl carrier protein):phosphate acyltransferase (C18:1) | H+ + Cis-octadec-11-enoyl-[acyl-carrier protein] (n-C18:1) + Phosphate => Acyl carrier protein + Octadecanoyl-phosphate (n-C18:1) | cytosol | - | - | -
Acylphosphatase (C18:1) | H2O + Octadecanoyl-phosphate (n-C18:1) => 2 H+ + Octadecenoate (n-C18:1) + Phosphate | cytosol | - | WP_072687539.1 | -
2-acyl-glycerophospho-ethanolamine acyltransferase (n-C18:1) | 2-Acyl-sn-glycero-3-phosphoethanolamine (n-C18:1) + ATP + Octadecenoate (n-C18:1) => AMP + Phosphatidylethanolamine (dioctadec-11-enoyl, n-C18:1) + Diphosphate | cytosol | - | WP_072688339.1 | -
2-acyl-glycerophospho-glycerol acyltransferase (n-C18:1) | 2-Acyl-sn-glycero-3-phosphoglycerol (n-C18:1) + ATP + Octadecenoate (n-C18:1) => AMP + Phosphatidylglycerol (dioctadec-11-enoyl, n-C18:1) + Diphosphate | cytosol | - | WP_072688339.1 | -
Diacylglycerol kinase (n-C16:0) | 1,2-Diacyl-sn-glycerol (dihexadecanoyl, n-C16:0) + ATP => ADP + H+ + 1,2-dihexadecanoyl-sn-glycerol 3-phosphate | cytosol | 2.7.1.107 | WP_072687892.1 or WP_072690717.1 | -
CDP-diacylglycerol synthetase (n-C16:0) | CTP + H+ + 1,2-dihexadecanoyl-sn-glycerol 3-phosphate => CDP-1,2-dihexadecanoylglycerol + Diphosphate | cytosol | 2.7.7.41 | WP_072687614.1 or WP_084721629.1 | -
Phosphatidylserine syntase (n-C16:0) | CDP-1,2-dihexadecanoylglycerol + L-Serine => CMP + H+ + Phosphatidylserine (dihexadecanoyl, n-C16:0) | cytosol | 2.7.8.8 | WP_072691005.1 | -
Phosphatidylserine decarboxylase (n-C16:0) | H+ + Phosphatidylserine (dihexadecanoyl, n-C16:0) => CO2 + Phosphatidylethanolamine (dihexadecanoyl, n-C16:0) | cytosol | 4.1.1.65 | WP_072691006.1 | -
Diacylglycerol kinase (n-C18:0) | 1,2-Diacyl-sn-glycerol (dioctadecanoyl, n-C18:0) + ATP => ADP + H+ + 1,2-dioctadecanoyl-sn-glycerol 3-phosphate | cytosol | - | WP_072687892.1 | -
CDP-diacylglycerol synthetase (n-C18:0) | CTP + H+ + 1,2-dioctadecanoyl-sn-glycerol 3-phosphate => CDP-1,2-dioctadecanoylglycerol + Diphosphate | cytosol | 2.7.7.41 | WP_072687614.1 | -
Phosphatidylserine syntase (n-C18:0) | CDP-1,2-dioctadecanoylglycerol + L-Serine => CMP + H+ + Phosphatidylserine (dioctadecanoyl, n-C18:0) | cytosol | 2.7.8.8 | WP_072691005.1 | -
Phosphatidylserine decarboxylase (n-C18:0) | H+ + Phosphatidylserine (dioctadecanoyl, n-C18:0) => CO2 + Phosphatidylethanolamine (dioctadecanoyl, n-C18:0) | cytosol | 4.1.1.65 | WP_072691006.1 | -
Diacylglycerol kinase (n-C18:1) | 1,2-Diacyl-sn-glycerol (dioctadec-11-enoyl, n-C18:1) + ATP => ADP + H+ + 1,2-dioctadec-11-enoyl-sn-glycerol 3-phosphate | cytosol | - | WP_072687892.1 | -
Lysophospholipase L2 (2-acylglycerophosphoethanolamine, n-C16:0) | 2-Acyl-sn-glycero-3-phosphoethanolamine (n-C16:0) + H2O => Sn-Glycero-3-phosphoethanolamine + H+ + Hexadecanoate (n-C16:0) | cytosol | 3.1.1.5 | WP_072690530.1 | -
Glycerophosphodiester phosphodiesterase (Glycerophosphoethanolamine) | Sn-Glycero-3-phosphoethanolamine + H2O => Ethanolamine + Glycerol 3-phosphate + H+ | cytosol | 3.1.4.46 | WP_072691140.1 | -
Glycerol-3-phosphate acyltransferase (C16:0) | Glycerol 3-phosphate + Palmitoyl-ACP (n-C16:0ACP) => 1-hexadecanoyl-sn-glycerol 3-phosphate + Acyl carrier protein | cytosol | 2.3.1.15 | WP_072689778.1 | -
1-hexadecanoyl-sn-glycerol 3-phosphate O-acyltransferase (n-C16:0) | 1-hexadecanoyl-sn-glycerol 3-phosphate + Palmitoyl-ACP (n-C16:0ACP) => Acyl carrier protein + 1,2-dihexadecanoyl-sn-glycerol 3-phosphate | cytosol | 2.3.1.51 | WP_072688511.1 or WP_072689585.1 or WP_072690720.1 | -
Glycerol-3-phosphate acyltransferase (C18:0) | Glycerol 3-phosphate + Octadecanoyl-ACP (n-C18:0ACP) => 1-octadecanoyl-sn-glycerol 3-phosphate + Acyl carrier protein | cytosol | 2.3.1.15 | - | -
1-octadecanoyl-sn-glycerol 3-phosphate O-acyltransferase (n-C18:0) | 1-octadecanoyl-sn-glycerol 3-phosphate + Octadecanoyl-ACP (n-C18:0ACP) => Acyl carrier protein + 1,2-dioctadecanoyl-sn-glycerol 3-phosphate | cytosol | 2.3.1.51 | WP_072690720.1 | -
Glycerol-3-phosphate dehydrogenase (NAD) | Glycerol 3-phosphate + Nicotinamide adenine dinucleotide <=> Dihydroxyacetone phosphate + H+ + Nicotinamide adenine dinucleotide - reduced | cytosol | 1.1.1.94 | WP_072686958.1 or WP_072687235.1 or WP_072687517.1 or WP_072687647.1 or WP_072691325.1 | -
2-acyl-glycerophospho-ethanolamine acyltransferase (n-C16:0) | 2-Acyl-sn-glycero-3-phosphoethanolamine (n-C16:0) + ATP + Hexadecanoate (n-C16:0) => AMP + Phosphatidylethanolamine (dihexadecanoyl, n-C16:0) + Diphosphate | cytosol | 2.3.1.40 | WP_072688339.1 | -
2-acyl-glycerophospho-glycerol acyltransferase (n-C16:0) | 2-Acyl-sn-glycero-3-phosphoglycerol (n-C16:0) + ATP + Hexadecanoate (n-C16:0) => AMP + Phosphatidylglycerol (dihexadecanoyl, n-C16:0) + Diphosphate | cytosol | - | WP_072688339.1 | -
Lysophospholipase L2 (2-acylglycerophosphoethanolamine, n-C18:0) | 2-Acyl-sn-glycero-3-phosphoethanolamine (n-C18:0) + H2O => Sn-Glycero-3-phosphoethanolamine + H+ + Octadecanoate (n-C18:0) | cytosol | 3.1.1.5 | WP_072690530.1 | -
2-acyl-glycerophospho-ethanolamine acyltransferase (n-C18:0) | 2-Acyl-sn-glycero-3-phosphoethanolamine (n-C18:0) + ATP + Octadecanoate (n-C18:0) => AMP + Phosphatidylethanolamine (dioctadecanoyl, n-C18:0) + Diphosphate | cytosol | 2.3.1.40 | WP_072688339.1 | -
2-acyl-glycerophospho-glycerol acyltransferase (n-C18:0) | 2-Acyl-sn-glycero-3-phosphoglycerol (n-C18:0) + ATP + Octadecanoate (n-C18:0) => AMP + Phosphatidylglycerol (dioctadecanoyl, n-C18:0) + Diphosphate | cytosol | - | WP_072688339.1 | -
Phosphatidate phosphatase (periplasmic, n-C16:0) | H2O + 1,2-dihexadecanoyl-sn-glycerol 3-phosphate => 1,2-Diacyl-sn-glycerol (dihexadecanoyl, n-C16:0) + Phosphate | periplasm | 3.1.3.4 | - | -
Phosphatidate phosphatase (periplasmic, n-C18:0) | H2O + 1,2-dioctadecanoyl-sn-glycerol 3-phosphate => 1,2-Diacyl-sn-glycerol (dioctadecanoyl, n-C18:0) + Phosphate | periplasm | - | - | -
Phosphatidate phosphatase (periplasmic, n-C18:1) | H2O + 1,2-dioctadec-11-enoyl-sn-glycerol 3-phosphate => 1,2-Diacyl-sn-glycerol (dioctadec-11-enoyl, n-C18:1) + Phosphate | periplasm | - | - | -
Phospholipase A1 (phosphatidylethanolamine, n-C12:0) (periplasm) | H2O + Phosphatidylethanolamine (didodecanoyl, n-C12:0) => 2-Acyl-sn-glycero-3-phosphoethanolamine (n-C12:0) + Dodecanoate (n-C12:0) + H+ | periplasm | - | - | -
Phospholipase A1 (phosphatidylethanolamine, n-C14:0) (periplasm) | H2O + Phosphatidylethanolamine (ditetradecanoyl, n-C14:0) => 2-Acyl-sn-glycero-3-phosphoethanolamine (n-C14:0) + H+ + Tetradecanoate (n-C14:0) | periplasm | - | - | -
Phospholipase A1 (phosphatidylethanolamine, n-C14:1) (periplasm) | H2O + Phosphatidylethanolamine (ditetradec-7-enoyl, n-C14:1) => 2-Acyl-sn-glycero-3-phosphoethanolamine (n-C14:1) + H+ + Tetradecenoate (n-C14:1) | periplasm | - | - | -
Phospholipase A1 (phosphatidylethanolamine, n-C16:0) (periplasm) | H2O + Phosphatidylethanolamine (dihexadecanoyl, n-C16:0) => 2-Acyl-sn-glycero-3-phosphoethanolamine (n-C16:0) + H+ + Hexadecanoate (n-C16:0) | periplasm | 3.1.1.32 | - | -
Phospholipase A1 (phosphatidylethanolamine, n-C16:1) (periplasm) | H2O + Phosphatidylethanolamine (dihexadec-9enoyl, n-C16:1) => 2-Acyl-sn-glycero-3-phosphoethanolamine (n-C16:1) + H+ + Hexadecenoate (n-C16:1) | periplasm | - | - | -
Phospholipase A1 (phosphatidylethanolamine, n-C18:0) (periplasm) | H2O + Phosphatidylethanolamine (dioctadecanoyl, n-C18:0) => 2-Acyl-sn-glycero-3-phosphoethanolamine (n-C18:0) + H+ + Octadecanoate (n-C18:0) | periplasm | 3.1.1.32 | - | -
Phospholipase A1 (phosphatidylethanolamine, n-C18:1) (periplasm) | H2O + Phosphatidylethanolamine (dioctadec-11-enoyl, n-C18:1) => 2-Acyl-sn-glycero-3-phosphoethanolamine (n-C18:1) + H+ + Octadecenoate (n-C18:1) | periplasm | - | - | -
Phospholipase A1 (phosphatidylglycerol, n-C12:0) (periplasm) | H2O + Phosphatidylglycerol (didodecanoyl, n-C12:0) => 2-Acyl-sn-glycero-3-phosphoglycerol (n-C12:0) + Dodecanoate (n-C12:0) + H+ | periplasm | - | - | -
Phospholipase A1 (phosphatidylglycerol, n-C14:0) (periplasm) | H2O + Phosphatidylglycerol (ditetradecanoyl, n-C14:0) => 2-Acyl-sn-glycero-3-phosphoglycerol (n-C14:0) + H+ + Tetradecanoate (n-C14:0) | periplasm | - | - | -
Phospholipase A1 (phosphatidylglycerol, n-C14:1) (periplasm) | H2O + Phosphatidylglycerol (ditetradec-7-enoyl, n-C14:1) => 2-Acyl-sn-glycero-3-phosphoglycerol (n-C14:1) + H+ + Tetradecenoate (n-C14:1) | periplasm | - | - | -
Phospholipase A1 (phosphatidylglycerol, n-C16:0) (periplasm) | H2O + Phosphatidylglycerol (dihexadecanoyl, n-C16:0) => 2-Acyl-sn-glycero-3-phosphoglycerol (n-C16:0) + H+ + Hexadecanoate (n-C16:0) | periplasm | - | - | -
Phospholipase A1 (phosphatidylglycerol, n-C16:1) (periplasm) | H2O + Phosphatidylglycerol (dihexadec-9-enoyl, n-C16:1) => 2-Acyl-sn-glycero-3-phosphoglycerol (n-C16:1) + H+ + Hexadecenoate (n-C16:1) | periplasm | - | - | -
Phospholipase A1 (phosphatidylglycerol, n-C18:0) (periplasm) | H2O + Phosphatidylglycerol (dioctadecanoyl, n-C18:0) => 2-Acyl-sn-glycero-3-phosphoglycerol (n-C18:0) + H+ + Octadecanoate (n-C18:0) | periplasm | - | - | -
Phospholipase A1 (phosphatidylglycerol, n-C18:1) (periplasm) | H2O + Phosphatidylglycerol (dioctadec-11-enoyl, n-C18:1) => 2-Acyl-sn-glycero-3-phosphoglycerol (n-C18:1) + H+ + Octadecenoate (n-C18:1) | periplasm | - | - | -
CDP-Diacylglycerol pyrophostatase (C16:0, C19:0) | H2O + Cdp diacylglycerol (C16:0, C19:0) => CMP + 2 H+ + 1,2-sn-glycerol 3-phosphate | cytosol | - | - | -
CDP-diacylglycerol synthetase (C16:0, C19:0) | CTP + H+ + 1,2-sn-glycerol 3-phosphate => Diphosphate + Cdp diacylglycerol (C16:0, C19:0) | cytosol | - | WP_084721629.1 | -
CDAPPA190 | H2O + Cdp diacylglycerol (C19:0, C19:0) => CMP + 2 H+ + 1,2-sn-glycerol 3-phosphate | cytosol | - | - | -
DASYN190190 | CTP + H+ + 1,2-sn-glycerol 3-phosphate => Diphosphate + Cdp diacylglycerol (C19:0, C19:0) | cytosol | - | WP_084721629.1 | -